One subsystem of 1858794.9 (emmamglass/ProbioticsAndWomensHealth), a genome-scale metabolic model of Mycobacterium talmoniae: 3 reactions and 6 genes.
The model file names no subsystems; reactions are grouped by the subsystem or pathway that their identifiers have in BiGG, VMH, KEGG or MetaCyc, so a group may be only a fragment of its pathway.
Identifiers like rfa:A3L23_04943 are KEGG genes, often of other species, which seem to stand in for this genome's matching genes.

- D-fructose-6-phosphate + Glyceraldehyde3-phosphate <=> D-Xylulose5-phosphate + D-Erythrose4-phosphate in the cytosol. Transketolase, Putative (EC 2.2.1.1), encoded by rfa:A3L23_04943 or sgs:AVL59_23450 or apv:Apar_0129 or mkn:MKAN_27020.
- Glycerone-phosphate + D-Erythrose4-phosphate <=> Sedoheptulose 1,7-bisphosphate in the cytosol. Sedoheptulose 1,7-Bisphosphate D-Glyceraldehyde-3-Phosphate-Lyase (EC 4.1.2.-, 4.1.2.13), encoded by mkn:MKAN_17620.
- 6-O-phosphonato-beta-D-fructofuranose + Phosphate => H2O + Acetylphosphate + D-Erythrose4-phosphate in the cytosol. D-fructose-6-phosphate D-erythrose-4-phosphate-lyase (adding phosphate, acetyl-phosphate-forming) (EC 4.1.2.22), encoded by mnv:MNVI_41030.

Genes: rfa:A3L23_04943, sgs:AVL59_23450, apv:Apar_0129, mkn:MKAN_27020, mkn:MKAN_17620, mnv:MNVI_41030

Subsystem: Carbon fixation in photosynthetic organisms